NAD(+) biosynthesis in Trichomonas vaginalis G3

Class: Cofactor biosynthesis. Proteins placed by automatic annotation (unreviewed entries).

Sub-pathway: nicotinate D-ribonucleotide from nicotinate
Step 1 of 1: nicotinate phosphoribosyltransferase (EC 6.3.4.21). Genes: TVAG_462280 (A2DLU0)
  5-phospho-alpha-D-ribose 1-diphosphate + nicotinate + ATP + H2O = nicotinate beta-D-ribonucleotide + ADP + phosphate + diphosphate [RHEA:36163]

Sub-pathway: deamido-NAD(+) from nicotinate D-ribonucleotide
Step 1 of 1: nicotinate-nucleotide adenylyltransferase (EC 2.7.7.18); nicotinamide-nucleotide adenylyltransferase (EC 2.7.7.1). Genes: TVAG_072070 (A2D8B1), TVAG_110480 (A2DGP9)
  nicotinate beta-D-ribonucleotide + ATP + H(+) = deamido-NAD(+) + diphosphate [RHEA:22860]
  beta-nicotinamide D-ribonucleotide + ATP + H(+) = diphosphate + NAD(+) [RHEA:21360]

Not placed at a step:
Other members. Genes: TVAG_188330 (A2DV55)
